Pathway: Arginine biosynthesis - Geobacter metallireducens
KEGG pathway gme00220
Organism: Geobacter metallireducens (Prokaryotes > Bacteria > Thermodesulfobacteriota > Geobacter)
Projected from a reference pathway through KEGG orthologs, so not all of it need apply to this organism.
Class: Metabolism > Amino acid metabolism

## Ornithine biosynthesis, glutamate => ornithine (module M00028, complete in this genome)
(1) L-Glutamate => N-Acetyl-L-glutamate. Acetyl-CoA + L-Glutamate <=> CoA + N-Acetyl-L-glutamate (R00259, EC 2.3.1.1). Catalysed by amino-acid N-acetyltransferase: argA (Gmet_0946); glutamate N-acetyltransferase / amino-acid N-acetyltransferase: argJ (Gmet_0952).
(2) N-Acetyl-L-glutamate => N-Acetyl-L-glutamate 5-phosphate. ATP + N-Acetyl-L-glutamate <=> ADP + N-Acetyl-L-glutamate 5-phosphate (R02649, EC 2.7.2.8). Catalysed by acetylglutamate kinase: argB (Gmet_0203).
(3) N-Acetyl-L-glutamate 5-phosphate => N-Acetyl-L-glutamate 5-semialdehyde. N-Acetyl-L-glutamate 5-semialdehyde + Orthophosphate + NADP+ <=> N-Acetyl-L-glutamate 5-phosphate + NADPH + H+ (R03443, EC 1.2.1.38). Catalysed by N-acetyl-gamma-glutamyl-phosphate reductase: argC (Gmet_0608).
(4) N-Acetyl-L-glutamate 5-semialdehyde => N-Acetylornithine. N-Acetylornithine + 2-Oxoglutarate <=> N-Acetyl-L-glutamate 5-semialdehyde + L-Glutamate (R02283, EC 2.6.1.11). Catalysed by acetylornithine/N-succinyldiaminopimelate aminotransferase: argD (Gmet_0204).
(5) N-Acetylornithine <=> L-Ornithine. N-Acetylornithine + L-Glutamate <=> L-Ornithine + N-Acetyl-L-glutamate (R02282, EC 2.3.1.35). Catalysed by glutamate N-acetyltransferase / amino-acid N-acetyltransferase: argJ.

## Arginine biosynthesis, ornithine => arginine (module M00844, complete in this genome)
(1) Carbamoyl phosphate + L-Ornithine => L-Citrulline. Carbamoyl phosphate + L-Ornithine <=> Orthophosphate + L-Citrulline (R01398, EC 2.1.3.3). Catalysed by ornithine carbamoyltransferase: argF (Gmet_0205).
(2) L-Citrulline + L-Aspartate => N-(L-Arginino)succinate. ATP + L-Citrulline + L-Aspartate <=> AMP + Diphosphate + N-(L-Arginino)succinate (R01954, EC 6.3.4.5). Catalysed by argininosuccinate synthase: argG (Gmet_0206).
(3) N-(L-Arginino)succinate => L-Arginine + Fumarate. N-(L-Arginino)succinate <=> Fumarate + L-Arginine (R01086, EC 4.3.2.1). Catalysed by argininosuccinate lyase: argH (Gmet_0209).

## Ornithine-ammonia cycle (module M00978, partly present)
(1) Ammonia => L-Glutamine. ATP + L-Glutamate + Ammonia <=> ADP + Orthophosphate + L-Glutamine (R00253, EC 6.3.1.2). Catalysed by glutamine synthetase: glnA (Gmet_1352).
(2) L-Glutamine => Carbamoyl phosphate. 2 ATP + L-Glutamine + HCO3- + H2O <=> 2 ADP + Orthophosphate + L-Glutamate + Carbamoyl phosphate (R00575, EC 6.3.5.5). Catalysed by carbamoyl-phosphate synthase large subunit: carB-2 (Gmet_0661), carB-1 (Gmet_1774); carbamoyl-phosphate synthase small subunit: carA (Gmet_1771).
(3) Carbamoyl phosphate => L-Citrulline. Reaction R01398 (argF), as in step 1 of module M00844.
(4) L-Citrulline => N-(L-Arginino)succinate. Reaction R01954 (argG), as in step 2 of module M00844.
(5) N-(L-Arginino)succinate => L-Arginine. Reaction R01086 (argH), as in step 3 of module M00844.
(6) L-Arginine => CO2 + Ammonia. Reaction R13308. No gene is listed for this step.

## Further reactions
  L-Glutamate <=> Ammonia. L-Glutamate + NAD+ + H2O <=> 2-Oxoglutarate + Ammonia + NADH + H+ (R00243, EC 1.4.1.2). Catalysed by glutamate dehydrogenase: Gmet_1728.
  Ammonia <=> Carbamoyl phosphate. ATP + Ammonia + HCO3- <=> ADP + Carbamoyl phosphate + H2O (R00150, EC 2.7.2.2). Catalysed by carbamate kinase: cpkA (Gmet_2786).
  L-Glutamate <=> Ammonia. L-Glutamate + NADP+ + H2O <=> 2-Oxoglutarate + Ammonia + NADPH + H+ (R00248, EC 1.4.1.4). Catalysed by glutamate dehydrogenase (NADP+): gdhA (Gmet_1186).
  L-Glutamine => Ammonia. L-Glutamine + H2O <=> L-Glutamate + Ammonia (R00256, EC 3.5.1.2, 6.3.5.5). Catalysed by carbamoyl-phosphate synthase large subunit: carB-2, carB-1; carbamoyl-phosphate synthase small subunit: carA; phosphoribosylformylglycinamidine synthase subunit PurQ / glutaminase: purQ (Gmet_1940).
  2-Oxoglutarate => L-Glutamate. L-Aspartate + 2-Oxoglutarate <=> Oxaloacetate + L-Glutamate (R00355, EC 2.6.1.1). Catalysed by aspartate aminotransferase: Gmet_0732.

## Modules complete in this genome
  Ornithine biosynthesis, glutamate => ornithine (M00028)
  Arginine biosynthesis, ornithine => arginine (M00844)
